Terpenoid backbone biosynthesis - Thermoanaerobacter brockii
KEGG pathway tbo00900
Organism: Thermoanaerobacter brockii (Prokaryotes > Bacteria > Clostridia > Thermoanaerobacter)
Projected from a reference pathway through KEGG orthologs, so not all of it need apply to this organism.
Class: Metabolism > Metabolism of terpenoids and polyketides

Terpenoids, also known as isoprenoids, are a large class of natural products consisting of isoprene (C5) units. There are two biosynthetic pathways, the mevalonate pathway and the non-mevalonate pathway or the MEP/DOXP pathway, for the terpenoid building blocks: isopentenyl diphosphate (IPP) and dimethylallyl diphosphate (DMAPP). The action of prenyltransferases then generates higher-order building blocks: geranyl diphosphate (GPP), farsenyl diphosphate (FPP), and geranylgeranyl diphosphate (GGPP), which are the precursors of monoterpenoids (C10), sesquiterpenoids (C15), and diterpenoids (C20), respectively. Condensation of these building blocks gives rise to the precursors of sterols (C30) and carotenoids (C40). The MEP/DOXP pathway is absent in higher animals and fungi, but in green plants the MEP/DOXP and mevalonate pathways co-exist in separate cellular compartments. The MEP/DOXP pathway, operating in the plastids, is responsible for the formation of essential oil monoterpenes and linalyl acetate, some sesquiterpenes, diterpenes, and carotenoids and phytol. The mevalonate pathway, operating in the cytosol, gives rise to triterpenes, sterols, and most sesquiterpenes.

## C5 isoprenoid biosynthesis, non-mevalonate pathway (module M00096, partly present)
(1) D-Glyceraldehyde 3-phosphate + Pyruvate <=> 1-Deoxy-D-xylulose 5-phosphate. Pyruvate + D-Glyceraldehyde 3-phosphate <=> 1-Deoxy-D-xylulose 5-phosphate + CO2 (R05636, EC 2.2.1.7). Catalysed by 1-deoxy-D-xylulose-5-phosphate synthase: Thebr_1130.
(2) 1-Deoxy-D-xylulose 5-phosphate => 2-C-Methyl-D-erythritol 4-phosphate. 2-C-Methyl-D-erythritol 4-phosphate + NADP+ <=> 1-Deoxy-D-xylulose 5-phosphate + NADPH + H+ (R05688, EC 1.1.1.267). Catalysed by 1-deoxy-D-xylulose-5-phosphate reductoisomerase: Thebr_1247.
(3) 2-C-Methyl-D-erythritol 4-phosphate => 4-(Cytidine 5'-diphospho)-2-C-methyl-D-erythritol. 2-C-Methyl-D-erythritol 4-phosphate + CTP <=> 4-(Cytidine 5'-diphospho)-2-C-methyl-D-erythritol + Diphosphate (R05633, EC 2.7.7.60). Catalysed by 2-C-methyl-D-erythritol 4-phosphate cytidylyltransferase: Thebr_0356.
(4) 4-(Cytidine 5'-diphospho)-2-C-methyl-D-erythritol => 2-Phospho-4-(cytidine 5'-diphospho)-2-C-methyl-D-erythritol. 4-(Cytidine 5'-diphospho)-2-C-methyl-D-erythritol + ATP <=> 2-Phospho-4-(cytidine 5'-diphospho)-2-C-methyl-D-erythritol + ADP (R05634, EC 2.7.1.148). Catalysed by 4-diphosphocytidyl-2-C-methyl-D-erythritol kinase: Thebr_0182.
(5) 2-Phospho-4-(cytidine 5'-diphospho)-2-C-methyl-D-erythritol => 2-C-Methyl-D-erythritol 2,4-cyclodiphosphate. 2-Phospho-4-(cytidine 5'-diphospho)-2-C-methyl-D-erythritol <=> 2-C-Methyl-D-erythritol 2,4-cyclodiphosphate + CMP (R05637, EC 4.6.1.12). Catalysed by 2-C-methyl-D-erythritol 2,4-cyclodiphosphate synthase: Thebr_0358.
(6) 2-C-Methyl-D-erythritol 2,4-cyclodiphosphate => 1-Hydroxy-2-methyl-2-butenyl 4-diphosphate. 2-C-Methyl-D-erythritol 2,4-cyclodiphosphate + 2 Reduced ferredoxin <=> 1-Hydroxy-2-methyl-2-butenyl 4-diphosphate + H2O + 2 Oxidized ferredoxin (R08689, EC 1.17.7.1). Catalysed by (E)-4-hydroxy-3-methylbut-2-enyl-diphosphate synthase: Thebr_1245. Alternatively: 1-Hydroxy-2-methyl-2-butenyl 4-diphosphate + H2O + Oxidized flavodoxin <=> 2-C-Methyl-D-erythritol 2,4-cyclodiphosphate + Reduced flavodoxin (R10859, EC 1.17.7.3). Catalysed by (E)-4-hydroxy-3-methylbut-2-enyl-diphosphate synthase: Thebr_1245.
(7) 1-Hydroxy-2-methyl-2-butenyl 4-diphosphate => Isopentenyl diphosphate. 1-Hydroxy-2-methyl-2-butenyl 4-diphosphate + 2 Reduced ferredoxin + 2 H+ <=> Isopentenyl diphosphate + 2 Oxidized ferredoxin + H2O (R05884, EC 1.17.7.4). Catalysed by 4-hydroxy-3-methylbut-2-en-1-yl diphosphate reductase: Thebr_1198.
(8) Isopentenyl diphosphate <=> Dimethylallyl diphosphate. Reaction R01123. No gene is listed for this step.

## C10-C20 isoprenoid biosynthesis, bacteria (module M00364, partly present)
(1) Dimethylallyl diphosphate + Isopentenyl diphosphate => Geranyl diphosphate. Dimethylallyl diphosphate + Isopentenyl diphosphate <=> Diphosphate + Geranyl diphosphate (R01658, EC 2.5.1.1). Catalysed by geranylgeranyl diphosphate synthase, type II: Thebr_1128.
(2) Geranyl diphosphate + Isopentenyl diphosphate => trans,trans-Farnesyl diphosphate. Geranyl diphosphate + Isopentenyl diphosphate <=> Diphosphate + trans,trans-Farnesyl diphosphate (R02003, EC 2.5.1.10). Catalysed by geranylgeranyl diphosphate synthase, type II: Thebr_1128.
(3) trans,trans-Farnesyl diphosphate + Isopentenyl diphosphate => Geranylgeranyl diphosphate. trans,trans-Farnesyl diphosphate + Isopentenyl diphosphate <=> Diphosphate + Geranylgeranyl diphosphate (R02061, EC 2.5.1.29). Catalysed by geranylgeranyl diphosphate synthase, type II: Thebr_1128.

## Further reactions
1-Hydroxy-2-methyl-2-butenyl 4-diphosphate => Dimethylallyl diphosphate. Dimethylallyl diphosphate + 2 Oxidized ferredoxin + H2O <=> 1-Hydroxy-2-methyl-2-butenyl 4-diphosphate + 2 Reduced ferredoxin + 2 H+ (R08210, EC 1.17.7.4). Catalysed by 4-hydroxy-3-methylbut-2-en-1-yl diphosphate reductase: Thebr_1198.
trans,trans-Farnesyl diphosphate => di-trans,poly-cis-Undecaprenyl diphosphate. trans,trans-Farnesyl diphosphate + 8 Isopentenyl diphosphate <=> di-trans,poly-cis-Undecaprenyl diphosphate + 8 Diphosphate (R06447, EC 2.5.1.31). Catalysed by undecaprenyl diphosphate synthase: Thebr_1249.
